Mitochondrial 2-oxoglutarate/malate carrier protein (misc-1, UniProt P90992)

Organism: Caenorhabditis elegans

Function
Catalyzes the transport of 2-oxoglutarate across the inner mitochondrial membrane in an electroneutral exchange for malate or other dicarboxylic acids, and plays an important role in several metabolic processes, including the malate-aspartate shuttle, the oxoglutarate/isocitrate shuttle, in gluconeogenesis from lactate, and in nitrogen metabolism (By similarity). Maintains mitochondrial fusion and fission events, and the organization and morphology of cristae (PubMed:21448454). Furthermore, plays a role in the oxidative stress response regulating endogenous levels of reactive oxygen species (ROS) (PubMed:21884719). Involved in the regulation of lin-35/Rb-mediated apoptosis in the germline (PubMed:21448454).

Transport
Oxoglutaric acid: Mitochondrial Matrix <= Mitochondrial Intermembrane Space; Malic acid: Mitochondrial Matrix => Mitochondrial Intermembrane Space; transporter in Mitochondrial Inner Membrane
L-Malic acid: Cytosol => Mitochondrion; transporter in Mitochondrion